MapMan bin: Protein homeostasis > ubiquitin-proteasome system > ubiquitin-fold protein conjugation > ubiquitin conjugation (ubiquitylation) > ubiquitin-ligase E3 activities > HECT-type E3 ligase activities
Species: Physcomitrium patens
Database: MapMan bin assignment (PLAZA 5.0)
Identifier: 19.2.2.1.4.1
Parent bin: Protein homeostasis > ubiquitin-proteasome system > ubiquitin-fold protein conjugation > ubiquitin conjugation (ubiquitylation) > ubiquitin-ligase E3 activities
Child terms with annotated genes: Protein homeostasis > ubiquitin-proteasome system > ubiquitin-fold protein conjugation > ubiquitin conjugation (ubiquitylation) > ubiquitin-ligase E3 activities > HECT-type E3 ligase activities > monomeric E3 ubiquitin ligase (HECT) (13)

Protein homeostasis > ubiquitin-proteasome system > ubiquitin-fold protein conjugation > ubiquitin conjugation (ubiquitylation) > ubiquitin-ligase E3 activities > HECT-type E3 ligase activities > monomeric E3 ubiquitin ligase (HECT) (13):
LOC112282819 LOC112294416 LOC112283820 LOC112284341 Pp3c7_8070 LOC112282015 LOC112287675 LOC112277547 Pp3c16_5120 LOC112294593 LOC112282802 LOC112290074 LOC112288903
